Glycolysis / Gluconeogenesis in Acholeplasma equifetale ATCC 29724
Subsystem of EMBL GEMs Acholeplasma equifetale ATCC 29724, a genome-scale metabolic model of Acholeplasma equifetale ATCC 29724. It holds 16 reactions and 21 genes.
The model file names no subsystems; reactions are grouped by the subsystem or pathway that their identifiers have in BiGG, VMH, KEGG or MetaCyc, so a group may be only a fragment of its pathway.

1. Enolase (ENO), EC 4.2.1.11
   D-Glycerate 2-phosphate ⇌ H2O + Phosphoenolpyruvate  (cytosol)
   Genes: WP_026400137.1

2. Pyruvate kinase (PYK), EC 2.7.1.40
   ADP + H+ + Phosphoenolpyruvate → ATP + Pyruvate  (cytosol)
   Genes: WP_026399729.1

3. L-lactate dehydrogenase (LDH_L), EC 1.1.1.27
   L-Lactate + Nicotinamide adenine dinucleotide ⇌ H+ + Nicotinamide adenine dinucleotide - reduced + Pyruvate  (cytosol)
   Genes: WP_026399467.1

4. Pyruvate dehydrogenase (PDH), EC 2.3.1.12
   Coenzyme A + Nicotinamide adenine dinucleotide + Pyruvate → Acetyl-CoA + CO2 + Nicotinamide adenine dinucleotide - reduced  (cytosol)
   Genes: WP_026400237.1 and WP_026400302.1 and WP_026400303.1 and WP_035358531.1

5. Glycine-cleavage complex (GCCc), EC 1.8.1.4
   Nicotinamide adenine dinucleotide + Dihydrolipolprotein → H+ + Nicotinamide adenine dinucleotide - reduced + Lipoylprotein  (cytosol)

6. Hexokinase (D-glucose:ATP) (HEX1), EC 2.7.1.2
   ATP + D-Glucose → ADP + D-Glucose 6-phosphate + H+  (cytosol)

7. Glucose-6-phosphate isomerase (PGI), EC 5.3.1.9
   D-Glucose 6-phosphate ⇌ D-Fructose 6-phosphate  (cytosol)
   Genes: WP_026400052.1

8. Phosphofructokinase (PFK), EC 2.7.1.11
   ATP + D-Fructose 6-phosphate → ADP + D-Fructose 1,6-bisphosphate + H+  (cytosol)
   Genes: WP_026399727.1 or WP_026399728.1

9. Fructose-bisphosphate aldolase (FBA), EC 4.1.2.13
   D-Fructose 1,6-bisphosphate ⇌ Dihydroxyacetone phosphate + Glyceraldehyde 3-phosphate  (cytosol)
   Genes: WP_026400071.1

10. Triose-phosphate isomerase (TPI), EC 5.3.1.1
   Dihydroxyacetone phosphate ⇌ Glyceraldehyde 3-phosphate  (cytosol)
   Genes: WP_026399935.1 or WP_026399938.1

11. Glyceraldehyde-3-phosphate dehydrogenase (GAPD), EC 1.2.1.59
   Glyceraldehyde 3-phosphate + Nicotinamide adenine dinucleotide + Phosphate ⇌ 3-Phospho-D-glyceroyl phosphate + H+ + Nicotinamide adenine dinucleotide - reduced  (cytosol)
   Genes: WP_026399917.1

12. Phosphoglycerate kinase (PGK), EC 2.7.2.3
   3-Phospho-D-glycerate + ATP ⇌ 3-Phospho-D-glyceroyl phosphate + ADP  (cytosol)
   Genes: WP_026399938.1

13. Phosphoglycerate mutase (PGM), EC 5.4.2.12
   D-Glycerate 2-phosphate ⇌ 3-Phospho-D-glycerate  (cytosol)
   Genes: WP_026400135.1 or WP_035358221.1 or WP_084300998.1

14. Glycogen phosphorylase (GLCP)
   Glycogen + Phosphate → D-Glucose 1-phosphate  (cytosol)
   Genes: WP_026399458.1

15. Glucose-1-phosphate adenylyltransferase (GLGC), EC 2.7.7.27
   ATP + D-Glucose 1-phosphate + H+ → ADPglucose + Diphosphate  (cytosol)
   Genes: WP_026399510.1 or WP_026399608.1

16. Glycogen synthase (ADPGlc) (GLCS1), EC 2.4.1.21
   ADPglucose → ADP + Glycogen + H+  (cytosol)
   Genes: WP_051614271.1

Genes: WP_026400137.1, WP_026400071.1, WP_026399917.1, WP_026399458.1, WP_051614271.1, WP_026399510.1, WP_026399608.1, WP_026399467.1, WP_026400237.1, WP_026400302.1, WP_026400303.1, WP_035358531.1, WP_026399727.1, WP_026399728.1, WP_026400052.1, WP_026399938.1, WP_026400135.1, WP_035358221.1, WP_084300998.1, WP_026399729.1, WP_026399935.1